Purine nucleoside salvage in Glossina palpalis gambiensis

Class: Purine metabolism. Proteins placed by automatic annotation (unreviewed entries).

Member: purine-nucleoside phosphorylase (EC 2.4.2.1). Genes: GPPI004691 (A0A1B0AQ94)
  guanosine + phosphate = alpha-D-ribose 1-phosphate + guanine [RHEA:13233]
  inosine + phosphate = alpha-D-ribose 1-phosphate + hypoxanthine [RHEA:27646]
  2'-deoxyinosine + phosphate = 2-deoxy-alpha-D-ribose 1-phosphate + hypoxanthine [RHEA:27750]
  2'-deoxyguanosine + phosphate = 2-deoxy-alpha-D-ribose 1-phosphate + guanine [RHEA:27738]
